Pathway: Autophagy - other - Theileria annulata
KEGG pathway tan04136
Organism: Theileria annulata (Eukaryotes > Protists > Alveolates > Apicomplexans)
Genes are placed on KEGG's reference pathway by orthology. The organism may not use every step.
Class: Cellular Processes > Transport and catabolism

[Interactions and regulation (reference wiring, genes placed by orthology)]
TA18955 [IGBP1] activates TA15515 [PPP2C].
TA13550 [ATG4] activates TA12615 [GABARAP].
TA13550 [ATG4] inhibits the complex of TA12615 [GABARAP] + Phosphatidylethanolamine.
TA06610 [ATG7] activates TA12615 [GABARAP].
TA03605 [ATG3] activates TA12615 [GABARAP].

[Genes]
TA18955: hypothetical protein, conserved [K17606]
TA15515: serine/threonine protein phosphatase pp2a catalytic subunit, putative [K04382; EC 3.1.3.16]
TA06610: autophagy protein, putative [K08337]
TA03605: hypothetical protein, conserved [K08343]
TA12615: autophagy protein 8I, putative [K08341]
TA13550: autophagy-related peptidase, putative [K08342; EC 3.4.22.-]
